EMBL GEMs Pelodictyon phaeoclathratiforme BU 1: Lysine biosynthesis
Organism: Pelodictyon phaeoclathratiforme BU 1
3 reactions and 2 genes.
The model file names no subsystems; reactions are grouped by the subsystem or pathway that their identifiers have in BiGG, VMH, KEGG or MetaCyc, so a group may be only a fragment of its pathway.

- Acetyl-CoA + H2O + 2,3,4,5-Tetrahydrodipicolinate => CoA + N-Acetyl-L-2-amino-6-oxopimelate in the cytosol. L-2,3,4,5-tetrahydrodipicolinate N2-acetyltransferase (EC 2.3.1.89), encoded by WP_012507369.1.
- L-Glutamate + N-Acetyl-L-2-amino-6-oxopimelate <=> 2-Oxoglutarate + N6-Acetyl-LL-2,6-diaminoheptanedioate in the cytosol. E N-acetyl-L,L-diaminopimelate aminotransferase (EC 2.6.1.-), encoded by WP_012507524.1.
- H2O + N6-Acetyl-LL-2,6-diaminoheptanedioate <=> LL-2,6-Diaminoheptanedioate + Acetate in the cytosol. N-acetyl-L,L-diaminopimelate deacetylase (EC 3.5.1.47), no gene assigned.